beta-Lactam resistance - Streptomyces cyaneochromogenes
KEGG pathway scya01501
Organism: Streptomyces cyaneochromogenes (Prokaryotes > Bacteria > Actinomycetota > Streptomyces)
Genes are placed on KEGG's reference pathway by orthology. The organism may not use every step.
Class: Human Diseases > Drug resistance: antimicrobial

Interactions and regulation (reference wiring, genes placed by orthology):
- Key: -> activation, -| inhibition, => induced expression, =| repressed expression, --- binding, -+- dissociation, ..> indirect effect, -/- lost interaction, ... state change.
- bla -| beta-Lactam antibiotics
- beta-Lactam antibiotics -| EJ357_29715 [mrcA]; mrdA; EJ357_12260 [ftsI]
- beta-Lactam antibiotics -> EJ357_30230 [oppA] group (EJ357_30230 [oppA], EJ357_30235 [oppB], EJ357_30240 [oppC], EJ357_30245 [oppD], EJ357_30250 [oppF]) (indirect effect)
- beta-Lactam antibiotics -> EJ357_27205 [blaR1]
- EJ357_30230 [oppA] group -> EJ357_16645 [nagZ]/EJ357_30895 [nagZ]/EJ357_35885 [nagZ] (indirect effect)

Genes:
- EJ357_16645: glycoside hydrolase family 3 protein [K01207; EC 3.2.1.52]
- EJ357_30895: glycoside hydrolase family 3 protein [K01207; EC 3.2.1.52]
- EJ357_35885: glycoside hydrolase family 3 protein [K01207; EC 3.2.1.52]
- EJ357_30230: ABC transporter substrate-binding protein [K15580]
- EJ357_30235: ABC transporter permease [K15581]
- EJ357_30240: ABC transporter permease [K15582]
- EJ357_30245: ABC transporter ATP-binding protein [K15583]
- EJ357_30250: dipeptide ABC transporter ATP-binding protein [K10823]
- EJ357_27205: M56 family peptidase [K02172]
- bla (EJ357_15050): class A beta-lactamase [K17836; EC 3.5.2.6]
- EJ357_29715: penicillin-binding protein [K05366; EC 2.4.99.28, 3.4.16.4]
- mrdA (EJ357_15630): penicillin-binding protein 2 [K05515; EC 3.4.16.4]
- EJ357_12260: penicillin-binding protein 2 [K03587; EC 3.4.16.4]
